Transport, Outer Membrane in Paenibacillus bovis BD3526
Subsystem of EMBL GEMs Paenibacillus bovis BD3526, a genome-scale metabolic model of Paenibacillus bovis BD3526. It holds 15 reactions and 3 genes.
The model file names no subsystems; reactions are grouped by the subsystem or pathway that their identifiers have in BiGG, VMH, KEGG or MetaCyc, so a group may be only a fragment of its pathway.

reaction | equation | compartment | EC | gene rule | PMID
2DHGLCNtex: Ketogluconate transport via diffusion  extracellular to periplasm | 2-Dehydro-D-gluconate [extracellular space] <=> 2-Dehydro-D-gluconate [periplasm] | several | - | - | -
3MBtex: 3-methylbutanoic acid transport via diffusion (extracellular to periplasm) | 3-Methylbutanoic acid [extracellular space] <=> 3-Methylbutanoic acid [periplasm] | several | - | WP_060531806.1 or WP_060536492.1 | -
3OXOADPt_ex: 3OXOADPt LPAREN ex RPAREN | 3-Oxoadipate [extracellular space] <=> 3-Oxoadipate [periplasm] | several | - | - | -
4HBALDtex: 4-hydroxybenzaldehyde transport via diffusion (extracellular to periplasm) | 4-Hydroxybenzaldehyde [extracellular space] <=> 4-Hydroxybenzaldehyde [periplasm] | several | - | WP_060531806.1 or WP_060536492.1 | -
ADNtex: Adenosine transport via diffusion (extracellular to periplasm) | Adenosine [extracellular space] <=> Adenosine [periplasm] | several | - | - | -
BTOHtex: Butanol transport via diffusion (extracellular to periplasm) | Butanol [extracellular space] <=> Butanol [periplasm] | several | - | WP_060531806.1 or WP_060536492.1 | -
BZALtex: Benzaldehyde transport via diffusion (Extra-organism to periplasm) | Benzaldehyde [periplasm] <=> Benzaldehyde [extracellular space] | several | - | WP_060531806.1 or WP_060536492.1 | -
BZtex: Benzoate transport via diffusion (extracellular to periplasm) | Benzoate [extracellular space] <=> Benzoate [periplasm] | several | - | WP_060531806.1 or WP_060536492.1 | -
CRO4tex: Cromate transport via diffusion (extracellular to periplasm) | Chromate [extracellular space] <=> Chromate [periplasm] | several | - | WP_060531806.1 or WP_060536492.1 | -
GUAtex: Guanine transport via diffusion (extracellular to periplasm) | Guanine [extracellular space] <=> Guanine [periplasm] | several | - | WP_060531806.1 or WP_060536492.1 | -
HPAtex: 4-hydroxyphenylacetate transport via diffusion (extracellular to periplasm) | 4-Hydroxyphenylacetate [extracellular space] <=> 4-Hydroxyphenylacetate [periplasm] | several | - | WP_060535391.1 | -
OXFOtex: Oxalate:Formate antiporter (extracellular to periplasm) | Oxalate [extracellular space] <=> Oxalate [periplasm] | several | - | WP_060531806.1 or WP_060536492.1 | -
PHEMEtiex: Protoheme transport irreversible out via diffusion (periplasm to extracellular) | Protoheme [periplasm] => Protoheme [extracellular space] | several | - | - | -
TOLtex: Toluene  outer membrane porin transport | Toluene [extracellular space] <=> Toluene [periplasm] | several | - | WP_060531806.1 or WP_060536492.1 | -
URItex: Uridine transport via diffusion (extracellular to periplasm) | Uridine [extracellular space] <=> Uridine [periplasm] | several | - | - | -

Genes: WP_060531806.1, WP_060536492.1, WP_060535391.1